Taurine and hypotaurine metabolism - Pirellula staleyi
KEGG pathway psl00430
Organism: Pirellula staleyi (Prokaryotes > Bacteria > Planctomycetota > Pirellula)
Derived from the reference map by orthology, which does not show that the pathway is active here.
Class: Metabolism > Metabolism of other amino acids

Phosphate acetyltransferase-acetate kinase pathway, acetyl-CoA => acetate (module M00579, complete in this genome):
(1) Acetyl-CoA <=> Acetyl phosphate. Acetyl-CoA + Orthophosphate <=> CoA + Acetyl phosphate (R00230, EC 2.3.1.8). Catalysed by putative phosphotransacetylase: Psta_3279.
(2) Acetyl phosphate <=> Acetate. ATP + Acetate <=> ADP + Acetyl phosphate (R00315, EC 2.7.2.1). Catalysed by acetate kinase: Psta_3282.

Further reactions:
- Taurine => 5-L-Glutamyl-taurine. (5-L-Glutamyl)-peptide + Taurine <=> Peptide + 5-L-Glutamyl-taurine (R01687, EC 2.3.2.2). Catalysed by gamma-glutamyltranspeptidase / glutathione hydrolase: Psta_3815.
- L-Alanine <=> Pyruvate. L-Alanine + NAD+ + H2O <=> Pyruvate + Ammonia + NADH + H+ (R00396, EC 1.4.1.1). Catalysed by alanine dehydrogenase: Psta_1974.

Modules complete in this genome:
- Phosphate acetyltransferase-acetate kinase pathway, acetyl-CoA => acetate (M00579)
